Protein lipoylation via endogenous pathway in Ascoidea rubescens DSM 1968

Class: Protein modification. Proteins placed by automatic annotation (unreviewed entries).

Sub-pathway: protein N(6)-(lipoyl)lysine from octanoyl-[acyl-carrier-protein]
Step 1 of 2: lipoyl(octanoyl) transferase (EC 2.3.1.181). Genes: ASCRUDRAFT_37115 (A0A1D2VD44)
  octanoyl-[ACP] + L-lysyl-[protein] = N(6)-octanoyl-L-lysyl-[protein] + holo-[ACP] + H(+) [RHEA:17665]
Step 2 of 2: lipoyl synthase (EC 2.8.1.8). Genes: ASCRUDRAFT_30702 (A0A1D2VSH3)
  [[Fe-S] cluster scaffold protein carrying a second [4Fe-4S](2+) cluster] + N(6)-octanoyl-L-lysyl-[protein] + 2 oxidized [2Fe-2S]-[ferredoxin] + 2 S-adenosyl-L-methionine + 4 H(+) = [[Fe-S] cluster scaffold protein] + N(6)-[(R)-dihydrolipoyl]-L-lysyl-[protein] + 4 Fe(3+) + 2 hydrogen sulfide + 2 5'-deoxyadenosine + 2 L-methionine + 2 reduced [2Fe-2S]-[ferredoxin] [RHEA:16585]
